Organism: Novacetimonas cocois. Proteins placed by automatic annotation (unreviewed entries).

Member: pyrroloquinoline-quinone synthase (EC 1.3.3.11). Genes: pqqC (NJLHNGOC_12025, A0A365YUX5)
  6-(2-amino-2-carboxyethyl)-7,8-dioxo-1,2,3,4,7,8-hexahydroquinoline-2,4-dicarboxylate + 3 O2 = pyrroloquinoline quinone + 2 H2O2 + 2 H2O + H(+) [RHEA:10692]
Member: PqqA peptide cyclase (EC 1.21.98.4). Genes: pqqE (NJLHNGOC_12015, A0A365YST0)
  [PQQ precursor protein] + S-adenosyl-L-methionine = E-Y cross-linked-[PQQ precursor protein] + 5'-deoxyadenosine + L-methionine + H(+) [RHEA:56836]
Other members. Genes: pqqB (NJLHNGOC_12030, A0A365YSN7), pqqA (NJLHNGOC_12035, A0A365YSP6), pqqD (NJLHNGOC_12020, A0A365YUN8)

Pathway: pyrroloquinoline quinone biosynthesis (cofactor biosynthesis) in Novacetimonas cocois.
